Organism: Geodermatophilus normandii. Proteins placed by automatic annotation (unreviewed entries).

Sub-pathway: L-glutamate 5-semialdehyde from L-glutamate
Step 1 of 2: glutamate 5-kinase (EC 2.7.2.11). Genes: proB (JD79_04343, A0A317QQI3)
  L-glutamate + ATP = L-glutamyl 5-phosphate + ADP [RHEA:14877]
Step 2 of 2: glutamate-5-semialdehyde dehydrogenase (EC 1.2.1.41). Genes: proA (JD79_04332, A0A317QR60)
  L-glutamate 5-semialdehyde + phosphate + NADP(+) = L-glutamyl 5-phosphate + NADPH + H(+) [RHEA:19541]

Sub-pathway: L-proline from L-glutamate 5-semialdehyde
Step 1 of 1: pyrroline-5-carboxylate reductase (EC 1.5.1.2). Genes: proC (JD79_01825, A0A317QIN3)
  L-proline + NAD(+) = (S)-1-pyrroline-5-carboxylate + NADH + 2 H(+) [RHEA:14105]
  L-proline + NADP(+) = (S)-1-pyrroline-5-carboxylate + NADPH + 2 H(+) [RHEA:14109]

Pathway: L-proline biosynthesis (amino-acid biosynthesis) in Geodermatophilus normandii.
